Organism: Vanilla planifolia
Source: MapMan bin assignment (PLAZA 5.0)

Qa-type SNARE components (27):
HPP92_000857, HPP92_001212, HPP92_001785, HPP92_001959, HPP92_002505, HPP92_002555, HPP92_004405, HPP92_007127, HPP92_007674, HPP92_010109, HPP92_012177, HPP92_013929, HPP92_015640, HPP92_015648, HPP92_017611, HPP92_017664, HPP92_017996, HPP92_018348, HPP92_018349, HPP92_018382, HPP92_018649, HPP92_019335, HPP92_025308, HPP92_025513, HPP92_025523,
HPP92_026693, HPP92_027811

Qb-type SNARE components (12):
HPP92_006479, HPP92_008916, HPP92_010871, HPP92_011459, HPP92_011464, HPP92_016966, HPP92_017031, HPP92_021768, HPP92_025659, HPP92_025886, HPP92_027259, HPP92_028204

Qbc-type SNARE components (3):
HPP92_019479, HPP92_012302, HPP92_000929

Qc-type SNARE components (5):
HPP92_012149, HPP92_015824, HPP92_023309, HPP92_023993, HPP92_024443

R-type SNARE longin components (22):
HPP92_000053 HPP92_003220 HPP92_004387 HPP92_004427 HPP92_007936 HPP92_009004 HPP92_009606 HPP92_012528 HPP92_012537 HPP92_014215 HPP92_016062 HPP92_016148 HPP92_017268 HPP92_017277 HPP92_020360 HPP92_021237 HPP92_023513 HPP92_023558 HPP92_024365 HPP92_026474 HPP92_027190 HPP92_027775

Non-SNARE-type phytolongin (2):
HPP92_002937, HPP92_004499

MapMan bin: Vesicle trafficking > post-Golgi trafficking > target membrane fusion > membrane fusion complexes
Identifier: 22.3.5.1
Parent bin: Vesicle trafficking > post-Golgi trafficking > target membrane fusion
Child terms with annotated genes: Vesicle trafficking > post-Golgi trafficking > target membrane fusion > membrane fusion complexes > Qa-type SNARE components (27); Vesicle trafficking > post-Golgi trafficking > target membrane fusion > membrane fusion complexes > Qb-type SNARE components (12); Vesicle trafficking > post-Golgi trafficking > target membrane fusion > membrane fusion complexes > Qbc-type SNARE components (3); Vesicle trafficking > post-Golgi trafficking > target membrane fusion > membrane fusion complexes > Qc-type SNARE components (5); Vesicle trafficking > post-Golgi trafficking > target membrane fusion > membrane fusion complexes > R-type SNARE longin components (22); Vesicle trafficking > post-Golgi trafficking > target membrane fusion > membrane fusion complexes > non-SNARE-type phytolongin (2)
